MapMan bin: Nutrient uptake > nitrogen assimilation > ammonium assimilation
Species: Arabidopsis thaliana
Database: MapMan bin assignment (PLAZA 5.0)
Identifier: 25.1.4
Parent bin: Nutrient uptake > nitrogen assimilation
Child terms with annotated genes: Nutrient uptake > nitrogen assimilation > ammonium assimilation > glutamine synthetase activities (6); Nutrient uptake > nitrogen assimilation > ammonium assimilation > glutamate synthase activities (3)

Nutrient uptake > nitrogen assimilation > ammonium assimilation > glutamine synthetase activities (6):
GLN1.3, GLN1;4, GLN1;5, GS2, GSR 1, GSR2

Nutrient uptake > nitrogen assimilation > ammonium assimilation > glutamate synthase activities (3):
GLT1 GLU1 GLU2
